Glycogen biosynthesis in Corynebacterium tuscaniense

Class: Glycan biosynthesis. Proteins placed by automatic annotation (unreviewed entries).

Member: glucose-1-phosphate adenylyltransferase (EC 2.7.7.27). Genes: glgC (CJ203_00785, A0A2N6T812)
  alpha-D-glucose 1-phosphate + ATP + H(+) = ADP-alpha-D-glucose + diphosphate [RHEA:12120]
Other members. Genes: glgB (CJ203_04945, A0A2N6T5X1)
